Alpha-ribazole biosynthesis in Parvibaculum sedimenti

Class: Nucleoside biosynthesis. Proteins placed by automatic annotation (unreviewed entries).

Sub-pathway: alpha-ribazole from 5,6-dimethylbenzimidazole
Step 1 of 2: nicotinate-nucleotide--dimethylbenzimidazole phosphoribosyltransferase (EC 2.4.2.21). Genes: F2P47_03660 (A0A6N6VQM4)
  5,6-dimethylbenzimidazole + nicotinate beta-D-ribonucleotide = alpha-ribazole 5'-phosphate + nicotinate + H(+) [RHEA:11196]
